Glycogen metabolism in Semnornis frantzii

Class: Glycan biosynthesis. Proteins placed by automatic annotation (unreviewed entries).

Other members. Genes: Phka1 (SEMFRA_R10037, A0A7L2ITQ8), Phka2_0 (SEMFRA_R12115, A0A7L2IVU0), Phka2_1 (SEMFRA_R03092, A0A7L2IY61)
